Adenosylcobalamin biosynthesis in Falsirhodobacter algicola

Class: Cofactor biosynthesis. Proteins placed by automatic annotation (unreviewed entries).

Sub-pathway: adenosylcobalamin from cob(II)yrinate a,c-diamide
Step 2 of 7: corrinoid adenosyltransferase (EC 2.5.1.17). Genes: GR316_08760 (A0A8J8MVD0)
  2 cob(II)yrinate a,c diamide + reduced [electron-transfer flavoprotein] + 2 ATP = 2 adenosylcob(III)yrinate a,c-diamide + 2 triphosphate + oxidized [electron-transfer flavoprotein] + 3 H(+) [RHEA:11528]
  2 cob(II)alamin + reduced [electron-transfer flavoprotein] + 2 ATP = 2 adenosylcob(III)alamin + 2 triphosphate + oxidized [electron-transfer flavoprotein] + 3 H(+) [RHEA:28671]
